GMP biosynthesis in Affinirhizobium straminoryzae

Class: Purine metabolism. Proteins placed by automatic annotation (unreviewed entries).

Sub-pathway: GMP from XMP (L-Gln route)
Step 1 of 1: GMP synthase (glutamine-hydrolyzing) (EC 6.3.5.2). Genes: guaA (FNA46_14185, A0A549T7U0)
  XMP + L-glutamine + ATP + H2O = GMP + L-glutamate + AMP + diphosphate + 2 H(+) [RHEA:11680]
